AGORA2 Enterococcus hirae ATCC 9790: Squalene and cholesterol synthesis
Organism: Enterococcus hirae ATCC 9790
6 reactions and 8 genes.

- 2 H+ + Hydroxymethylglutaryl-CoA + 2 NADH → CoA + (R)-mevalonate + 2 NAD+ in the cytosol. Hydroxymethylglutaryl CoA reductase (ir) (EC 1.1.1.88), encoded by g.27747.CDS.2014. MetaNetX MNXR14942.
- ATP + (R)-mevalonate → (R)-5-phosphonatomevalonate(3-) + ADP + H+ in the cytosol. Mevalonate Kinase (ATP) Cytosol, encoded by g.27747.CDS.14 or (g.27747.CDS.1036 or g.27747.CDS.2602). MetaNetX MNXR3507.
- (R)-5-phosphonatomevalonate(3-) + ATP → (R)-5-Diphosphomevalonate + ADP in the cytosol. Phosphomevalonate Kinase, Cytosol, encoded by g.27747.CDS.954. MetaNetX MNXR69766.
- (R)-5-Diphosphomevalonate + ATP → ADP + CO2 + Isopentenyl diphosphate + phosphate in the cytosol. Diphosphomevalonate Decarboxylase, Cytosol, encoded by g.27747.CDS.244. MetaNetX MNXR68753.
- Isopentenyl diphosphate ⇌ Dimethylallyl diphosphate in the cytosol. Isopentenyl-Diphosphate D-Isomerase (EC 5.3.3.2), encoded by g.27747.CDS.465. Rhea 23287; KEGG R01123; MetaNetX MNXR100796.
- CoA + H+ + Hydroxymethylglutaryl-CoA ⇌ Acetoacetyl-CoA + Acetyl-CoA + H2O in the cytosol. Hydroxymethylglutaryl CoA synthase (EC 2.3.3.10), encoded by g.27747.CDS.2633. MetaNetX MNXR100660.